Fatty acid biosynthesis in Gossypium harknessii

Class: Lipid metabolism. Proteins placed by automatic annotation (unreviewed entries).

Member: very-long-chain 3-oxoacyl-CoA synthase (EC 2.3.1.199). Genes: Gohar_015111 (A0A7J9FYM6), Gohar_015412 (A0A7J9FZQ4), Gohar_017683 (A0A7J9G6P7), Gohar_007066 (A0A7J9GFD3), Gohar_007951 (A0A7J9GI65), Gohar_009369 (A0A7J9GMN8), Gohar_011982 (A0A7J9GVK9), Gohar_011716 (A0A7J9GW63), Gohar_022570 (A0A7J9HA48), Gohar_002296 (A0A7J9HKH9), Gohar_003276 (A0A7J9HNR5), Gohar_026963 (A0A7J9HT88), Gohar_028388 (A0A7J9I698), Gohar_025640 (A0A7J9IDC9)
  a very-long-chain acyl-CoA + malonyl-CoA + H(+) = a very-long-chain 3-oxoacyl-CoA + CO2 + CoA [RHEA:32727]
Member: very-long-chain (3R)-3-hydroxyacyl-CoA dehydratase (EC 4.2.1.134). Genes: Gohar_019068 (A0A7J9GBB1), Gohar_013540 (A0A7J9H0L6)
  a very-long-chain (3R)-3-hydroxyacyl-CoA = a very-long-chain (2E)-enoyl-CoA + H2O [RHEA:45812]
Other members. Genes: Gohar_019281 (A0A7J9GBZ0), Gohar_010004 (A0A7J9GPN4), Gohar_011484 (A0A7J9GUU7), Gohar_002768 (A0A7J9HLU2), Gohar_000995 (A0A7J9I2H3)
